Phytohormone action > signalling peptides > NCRP (non-cysteine-rich-peptide) category
Trifolium pratense, MapMan bin assignment (PLAZA 5.0)

Identifier: 11.10.1
Parent bin: Phytohormone action > signalling peptides
Child terms with annotated genes: Phytohormone action > signalling peptides > NCRP (non-cysteine-rich-peptide) category > PIP/PIPL-peptide activity (11); Phytohormone action > signalling peptides > NCRP (non-cysteine-rich-peptide) category > CLE-peptide activity (27); Phytohormone action > signalling peptides > NCRP (non-cysteine-rich-peptide) category > IMA/FEP-peptide activity (7); Phytohormone action > signalling peptides > NCRP (non-cysteine-rich-peptide) category > PNP-peptide activity (4); Phytohormone action > signalling peptides > NCRP (non-cysteine-rich-peptide) category > phytosulfokine activity (6); Phytohormone action > signalling peptides > NCRP (non-cysteine-rich-peptide) category > CEP-peptide activity (10); Phytohormone action > signalling peptides > NCRP (non-cysteine-rich-peptide) category > CIF-peptide activity (8); Phytohormone action > signalling peptides > NCRP (non-cysteine-rich-peptide) category > IDL-peptide activity (7); Phytohormone action > signalling peptides > NCRP (non-cysteine-rich-peptide) category > DVL/ROT-peptide activity (8); Phytohormone action > signalling peptides > NCRP (non-cysteine-rich-peptide) category > TDL-peptide activity (5); Phytohormone action > signalling peptides > NCRP (non-cysteine-rich-peptide) category > GLV/RGF/CLEL-peptide activity (13); Phytohormone action > signalling peptides > NCRP (non-cysteine-rich-peptide) category > CLE-TDIF-peptide activity (3)

Phytohormone action > signalling peptides > NCRP (non-cysteine-rich-peptide) category > PIP/PIPL-peptide activity (11):
TPR.G12416, TPR.G23879, TPR.G23902, TPR.G32613, TPR.G3266, TPR.G3278, TPR.G3294, TPR.G34185, TPR.G34221, TPR.G3761, TPR.G6728

Phytohormone action > signalling peptides > NCRP (non-cysteine-rich-peptide) category > CLE-peptide activity (27):
- TPR.G16421
- TPR.G32595
- TPR.G29058
- TPR.G13535
- TPR.G11506
- TPR.G11555
- TPR.G39819
- TPR.G1556
- TPR.G26768
- TPR.G1513
- TPR.G4224
- TPR.G14443
- TPR.G16083
- TPR.G741
- TPR.G9220
- TPR.G16262
- TPR.G34056
- TPR.G1593
- TPR.G5376
- TPR.G38299
- TPR.G9813
- TPR.G28855
- TPR.G14345
- TPR.G16265
- TPR.G17621
- TPR.G24449
- TPR.G33020

Phytohormone action > signalling peptides > NCRP (non-cysteine-rich-peptide) category > IMA/FEP-peptide activity (7):
TPR.G14760 TPR.G29597 TPR.G3597 TPR.G7493 TPR.G7498 TPR.G7499 TPR.G7507

Phytohormone action > signalling peptides > NCRP (non-cysteine-rich-peptide) category > PNP-peptide activity (4):
TPR.G22005 TPR.G28553 TPR.G28708 TPR.G4085

Phytohormone action > signalling peptides > NCRP (non-cysteine-rich-peptide) category > phytosulfokine activity (6):
- TPR.G21156
- TPR.G32386
- TPR.G13182
- TPR.G7959
- TPR.G22954
- TPR.G5649

Phytohormone action > signalling peptides > NCRP (non-cysteine-rich-peptide) category > CEP-peptide activity (10):
- TPR.G19023
- TPR.G745
- TPR.G19008
- TPR.G1903
- TPR.G19030
- TPR.G19016
- TPR.G19007
- TPR.G21269
- TPR.G13685
- TPR.G12319

Phytohormone action > signalling peptides > NCRP (non-cysteine-rich-peptide) category > CIF-peptide activity (8):
- TPR.G11815
- TPR.G1848
- TPR.G27396
- TPR.G30930
- TPR.G31197
- TPR.G31201
- TPR.G37464
- TPR.G3776

Phytohormone action > signalling peptides > NCRP (non-cysteine-rich-peptide) category > IDL-peptide activity (7):
- TPR.G28862
- TPR.G10141
- TPR.G18724
- TPR.G37334
- TPR.G9816
- TPR.G2700
- TPR.G36647

Phytohormone action > signalling peptides > NCRP (non-cysteine-rich-peptide) category > DVL/ROT-peptide activity (8):
TPR.G3500, TPR.G23565, TPR.G15833, TPR.G26464, TPR.G5599, TPR.G20214, TPR.G30172, TPR.G9363

Phytohormone action > signalling peptides > NCRP (non-cysteine-rich-peptide) category > TDL-peptide activity (5):
TPR.G11098, TPR.G14332, TPR.G22738, TPR.G27255, TPR.G35265

Phytohormone action > signalling peptides > NCRP (non-cysteine-rich-peptide) category > GLV/RGF/CLEL-peptide activity (13):
TPR.G15343, TPR.G15789, TPR.G17009, TPR.G17954, TPR.G18769, TPR.G2215, TPR.G2226, TPR.G227, TPR.G3242, TPR.G3304, TPR.G37505, TPR.G38502, TPR.G6054

Phytohormone action > signalling peptides > NCRP (non-cysteine-rich-peptide) category > CLE-TDIF-peptide activity (3):
- TPR.G3640
- TPR.G15287
- TPR.G30933
